D-ribose degradation in Arenimonas caeni

Class: Carbohydrate metabolism. Proteins placed by automatic annotation (unreviewed entries).

Sub-pathway: D-ribose 5-phosphate from beta-D-ribopyranose
Step 2 of 2: ribokinase (EC 2.7.1.15). Genes: rbsK (C6N40_05255, A0A2P6MAP4)
  D-ribose + ATP = D-ribose 5-phosphate + ADP + H(+) [RHEA:13697]
